Glutathione metabolism in Algoriphagus antarcticus

Class: Sulfur metabolism. Proteins placed by automatic annotation (unreviewed entries).

Member: glutathione gamma-glutamate hydrolase (EC 3.4.19.13); gamma-glutamyltransferase (EC 2.3.2.2). Genes: C8N25_11252 (A0A3E0DTW1)
  an S-substituted glutathione + H2O = an S-substituted L-cysteinylglycine + L-glutamate [RHEA:59468]
  an N-terminal (5-L-glutamyl)-[peptide] + an alpha-amino acid = 5-L-glutamyl amino acid + an N-terminal L-alpha-aminoacyl-[peptide] [RHEA:23904]
  glutathione + H2O = L-cysteinylglycine + L-glutamate [RHEA:28807]
